L-histidine biosynthesis in Mycolicibacterium thermoresistibile ATCC 19527

Class: Amino-acid biosynthesis. Proteins placed by automatic annotation (unreviewed entries).

Sub-pathway: L-histidine from 5-phospho-alpha-D-ribose 1-diphosphate
Step 1 of 9: ATP phosphoribosyltransferase (EC 2.4.2.17). Genes: hisG (KEK_21248, G7CMK3)
  1-(5-phospho-beta-D-ribosyl)-ATP + diphosphate = 5-phospho-alpha-D-ribose 1-diphosphate + ATP [RHEA:18473]
Step 2 of 9: phosphoribosyl-ATP diphosphatase (EC 3.6.1.31). Genes: hisE (KEK_21243, G7CMK2)
  1-(5-phospho-beta-D-ribosyl)-ATP + H2O = 1-(5-phospho-beta-D-ribosyl)-5'-AMP + diphosphate + H(+) [RHEA:22828]
Step 3 of 9: phosphoribosyl-AMP cyclohydrolase (EC 3.5.4.19); phosphoribosyl-ATP diphosphatase (EC 3.6.1.31). Genes: hisI (KEK_02275, G7CBW1)
  1-(5-phospho-beta-D-ribosyl)-5'-AMP + H2O = 1-(5-phospho-beta-D-ribosyl)-5-[(5-phospho-beta-D-ribosylamino)methylideneamino]imidazole-4-carboxamide [RHEA:20049]
  1-(5-phospho-beta-D-ribosyl)-ATP + H2O = 1-(5-phospho-beta-D-ribosyl)-5'-AMP + diphosphate + H(+) [RHEA:22828]
Step 4 of 9: 1-(5-phosphoribosyl)-5-[(5-phosphoribosylamino)methylideneamino]imidazole-4-carboxamide isomerase (EC 5.3.1.16); phosphoribosylanthranilate isomerase (EC 5.3.1.24). Genes: priA (KEK_02290, G7CBW4)
  1-(5-phospho-beta-D-ribosyl)-5-[(5-phospho-beta-D-ribosylamino)methylideneamino]imidazole-4-carboxamide = 5-[(5-phospho-1-deoxy-D-ribulos-1-ylimino)methylamino]-1-(5-phospho-beta-D-ribosyl)imidazole-4-carboxamide [RHEA:15469]
  N-(5-phospho-beta-D-ribosyl)anthranilate = 1-(2-carboxyphenylamino)-1-deoxy-D-ribulose 5-phosphate [RHEA:21540]
Step 5 of 9: imidazole glycerol-phosphate synthase (EC 4.3.2.10). Genes: hisF (KEK_02280, G7CBW2)
  5-[(5-phospho-1-deoxy-D-ribulos-1-ylimino)methylamino]-1-(5-phospho-beta-D-ribosyl)imidazole-4-carboxamide + L-glutamine = D-erythro-1-(imidazol-4-yl)glycerol 3-phosphate + 5-amino-1-(5-phospho-beta-D-ribosyl)imidazole-4-carboxamide + L-glutamate + H(+) [RHEA:24793]
Step 5 of 9: imidazole glycerol-phosphate synthase (EC 4.3.2.10); glutaminase (EC 3.5.1.2). Genes: hisH (KEK_02295, G7CBW5)
  5-[(5-phospho-1-deoxy-D-ribulos-1-ylimino)methylamino]-1-(5-phospho-beta-D-ribosyl)imidazole-4-carboxamide + L-glutamine = D-erythro-1-(imidazol-4-yl)glycerol 3-phosphate + 5-amino-1-(5-phospho-beta-D-ribosyl)imidazole-4-carboxamide + L-glutamate + H(+) [RHEA:24793]
  L-glutamine + H2O = L-glutamate + NH4(+) [RHEA:15889]
Step 6 of 9: imidazoleglycerol-phosphate dehydratase (EC 4.2.1.19). Genes: hisB (KEK_02300, G7CBW6)
  D-erythro-1-(imidazol-4-yl)glycerol 3-phosphate = 3-(imidazol-4-yl)-2-oxopropyl phosphate + H2O [RHEA:11040]
Step 7 of 9: histidinol-phosphate transaminase (EC 2.6.1.9). Genes: hisC (KEK_02305, G7CBW7)
  L-histidinol phosphate + 2-oxoglutarate = 3-(imidazol-4-yl)-2-oxopropyl phosphate + L-glutamate [RHEA:23744]
Step 8 of 9: histidinol-phosphatase (EC 3.1.3.15). Genes: KEK_19264 (G7CLG1)
  L-histidinol phosphate + H2O = L-histidinol + phosphate [RHEA:14465]
Step 9 of 9: histidinol dehydrogenase (EC 1.1.1.23). Genes: hisD (KEK_02310, G7CBW8)
  L-histidinol + 2 NAD(+) + H2O = L-histidine + 2 NADH + 3 H(+) [RHEA:20641]
